Organism: Acer truncatum
Source: MapMan bin assignment (PLAZA 5.0)

Biotin subunit (1):
Atru.chr13.1539

Biotin carboxyl carrier subunit (2):
Atru.chr12.1747, Atru.chr8.418

Regulatory subunit (2):
Atru.chr12.118, Atru.chr1.3089

MapMan bin: Lipid metabolism > fatty acid biosynthesis > acetyl-CoA carboxylation > polymeric acetyl-CoA carboxylase complex > BC-BCCP-BADC subcomplex
Identifier: 5.1.3.2.3
Parent bin: Lipid metabolism > fatty acid biosynthesis > acetyl-CoA carboxylation > polymeric acetyl-CoA carboxylase complex
Child terms with annotated genes: Lipid metabolism > fatty acid biosynthesis > acetyl-CoA carboxylation > polymeric acetyl-CoA carboxylase complex > BC-BCCP-BADC subcomplex > biotin carboxylase subunit (BC) (1); Lipid metabolism > fatty acid biosynthesis > acetyl-CoA carboxylation > polymeric acetyl-CoA carboxylase complex > BC-BCCP-BADC subcomplex > biotin carboxyl carrier subunit (BCCP) (2); Lipid metabolism > fatty acid biosynthesis > acetyl-CoA carboxylation > polymeric acetyl-CoA carboxylase complex > BC-BCCP-BADC subcomplex > regulatory subunit (BADC) (2)
